Organism: Sus scrofa

Inferred computationally, by protein orthology, from the curated human pathway; names of forms and residue numbers follow that pathway's proteins.

Steps, following the curated links (steps without a link are placed after those that make their inputs):

Step 1. RAC1 GEFs activate RAC1
GTP [cytosol] + RAC1:GDP [plasma membrane] => GDP [cytosol] + RAC1:GTP [plasma membrane]
Catalysed by: RAC1 GEFs [cytosol], guanyl-nucleotide exchange factor activity
Where:
  RAC1:GDP = complex of RAC1, GDP
  RAC1:GTP = complex of RAC1, GTP
  RAC1 GEFs = any of DOCK3, FGD5, GNA13, PLEKHG6, PREX1, PREX2, RASGRF2, SWAP70, TIAM2, TRIO, VAV1, VAV2, ABR, ALS2, ARHGEF5, ARHGEF6, ARHGEF7, ARHGEF11, ARHGEF15, ARHGEF18, ARHGEF19, ARHGEF25(1-580), ARHGEF39, BCR, DEF6, DOCK1, DOCK2, DOCK4, DOCK5, DOCK6, DOCK7, DOCK8, DOCK9, DOCK10, DOCK11, ECT2, FARP1, FARP2, MCF2, MCF2L, NGEF, PLEKHG1, PLEKHG2, PLEKHG3, SOS1, SOS2, TIAM1
References, PMID: 19713215, 22734669, 27145964, 7753201, 11884391, 16243036, 12923183, 17196961, 12546821, 15485661, 25795300, 21989057, 12351724, 9438849, 20679435, 23288169, 22475431, 11007481, 16492808, 16896804, 15339924, 31871319, 14675773, 12665586, 19605563, 32203420, 11707441, 17702745, 7721814, 15023524, 21613211, 10526156, 9670022, 8990121, 10523675, 18396277, 27806292, 26887924, 7479768, 26129894, 24859002, 18653540, 15897194, 28196833, 15107133, 11961559, 23718289, 23209303, 8810315, 8994827, 25862245, 11704860, 29382922, 10579713, 23572525, 11584276, 18838382, 21542010, 15601624, 15133129, 17214551, 15033976, 23255595, 30853411, 8643598, 29089502, 11373293, 10523665, 12096337, 15850391, 12432077, 11085924, 18426980, 16968698, 15728722, 11912491, 23940355, 14718541, 27555588, 19934221, 15858067, 16473593, 12071859, 25428919, 22407364, 17145773, 12221096, 9099726, 15579468, 12547822, 10464238, 14512443, 16112081, 18045877, 11058585, 9659915, 22004470, 10559246, 17599059
Leads to: step 6, step 4, step 2

Step 2. RAC1 translocates to the endoplasmic reticulum membrane
RAC1:GTP [plasma membrane] => RAC1:GTP [endoplasmic reticulum membrane]
References, PMID: 11149925
Leads to: step 3

Step 3. RAC1 binds effectors at the ER membrane
RAC1:GTP + RAC1 endoplasmic reticulum effectors => RAC1:GTP:RAC1 endoplasmic reticulum effectors
Compartment: endoplasmic reticulum membrane
Where:
  RAC1 endoplasmic reticulum effectors = any of KTN1, EMD, ESYT1, LBR, RBM39(2-911), PalmC-YKT6, VRK2
  KTN1 (as a complex) = complex of 2 KTN1
  PalmC-YKT6: with S-palmitoyl-L-cysteine at 194
  RAC1:GTP:RAC1 endoplasmic reticulum effectors = complex of RAC1:GTP, RAC1 endoplasmic reticulum effectors
References, PMID: 8769096, 31871319

Step 4. RAC1 GAPs stimulate RAC1 GTPase activity
H2O [cytosol] + RAC1:GTP [plasma membrane] => Pi [cytosol] + RAC1:GDP [plasma membrane]
Catalysed by: RAC1 GAPs [cytosol], GTPase activator activity
Where:
  RAC1 GAPs = any of ARHGAP4, ARHGAP9, ARHGAP15, ARHGAP20, ARHGAP22, ARHGAP23, ARHGAP27, ARHGAP30, ARHGAP31, ARHGAP39, ARHGAP44, CHN1, CHN2, FAM13A, FAM13B, ARHGAP45, RALBP1, SH3BP1, SRGAP2, SRGAP3, SYDE2, TAGAP, ABR, ARAP1, ARAP2, ARAP3, ARHGAP1, ARHGAP5, ARHGAP10, ARHGAP12, ARHGAP17, ARHGAP21, ARHGAP24, ARHGAP25, ARHGAP26, ARHGAP29, ARHGAP32, ARHGAP33, ARHGAP35, ARHGAP42, BCR, DEPDC1B, DLC1, GMIP, MYO9B, OPHN1, PIK3R1, PIK3R2, RACGAP1, SRGAP1
References, PMID: 21148482, 7835339, 16777452, 16519628, 11804590, 16116428, 25721503, 24352656, 12857875, 25704760, 15302923, 15611138, 12877655, 27117132, 16184169, 24086303, 17976533, 11672528, 25024229, 19494238, 10232922, 18249095, 16914516, 9490638, 15064355, 22096251, 17077126, 27566826, 8537347, 22298643, 20810653, 12093360, 9497316, 31871319, 24933155, 26529257, 19673492, 15342493, 24335996, 12531887, 15507211, 11804589, 24259668, 27713499, 32203420, 21565175, 8021274, 27481945, 9305890, 7673236, 24960694, 25211221, 11432776, 27216196, 11396949, 16777849, 9582072, 17765681, 12650940, 7479768, 17804252, 10699171, 21865595, 28114311, 16862148, 15147912, 12195014, 11431473

Step 5. RAC1 GDIs block activation of RAC1
ARHGDIA,ARHGDIB [cytosol] + RAC1:GDP [plasma membrane] => RAC1:GDP:RAC1 GDIs [cytosol]
Where:
  ARHGDIA,ARHGDIB = any of ARHGDIA, ARHGDIB
  RAC1:GDP:RAC1 GDIs = complex of RAC1:GDP, ARHGDIA,ARHGDIB
References, PMID: 23434736, 1464587, 8939998, 9113980, 20400958, 19269969, 7512369

Step 6. RAC1 binds effectors at the plasma membrane
RAC1:GTP [plasma membrane] + RAC1 effectors [cytosol] => RAC1:GTP:RAC1 effectors [plasma membrane]
Where:
  RAC1 effectors = any of BAIAP2, CAV1, CDC42BPA, CIT, CIT-3, CYFIP1, FMNL1, IQGAP1 dimer, IQGAP2 dimer, IQGAP3 dimer, GARRE1, NISCH, NOX1 Complex, NOX2 complex, NOX3 Complex, PAK1 dimer, PAK2 dimer, PAK5, PAK6, PARD6A, PI3K alpha, PKN1, PKN2, PLD1, PLD2, WAVE Regulatory Complex, ABI1, ABL2, AMIGO2, BAIAP2L1, BRK1, CDC42, CDC42EP1, CDC42EP4, DEPDC1B, DIAPH3, EPHA2, FERMT2, GIT1, GIT2, ITGB1, JAG1, LAMTOR1, MCAM, MPP7, NHS, PLEKHG3, ARHGEF25(1-1191), RAB7A, SLC1A5, SNAP23, SWAP70, TAOK3, Homologues of TFRC(1-760), VAMP3, VANGL1, WIP:WASP complex
  FMNL1 (as a complex) = complex of 2 FMNL1
  IQGAP1 dimer = complex of 2 IQGAP1
  IQGAP2 dimer = complex of 2 IQGAP2
  IQGAP3 dimer = complex of 2 IQGAP3
  NOX1 Complex = complex of CYBA, NOXA1, NOX1, NOXO1
  NOX2 complex = complex of NCF2, NCF1, NCF4, Cytochrome b-245
  Cytochrome b-245 = complex of ferroheme, CYBA, FAD(3-), K7GKS3
  ferroheme = ferroheme b(2-)
  NOX3 Complex = complex of NCF1, NOX3, CYBA, NCF2,NOXA1
  NCF2,NOXA1 = any of NCF2, NOXA1
  PAK1 dimer = complex of 2 PAK1
  PAK2 dimer = complex of 2 PAK2
  PI3K alpha = complex of PIK3CA, PI3K-regulatory subunits
  PI3K-regulatory subunits = any of PIK3R1, PIK3R2, PIK3R3
  WAVE Regulatory Complex = complex of CYFIP1,CYFIP2, ABI, NCKAP1, WAVEs, BRK1, NCKAP1L
  CYFIP1,CYFIP2 = any of CYFIP1, CYFIP2
  ABI = any of ABI1, ABI2
  WAVEs = any of WASF2, WASF1, WASF3
  Homologues of TFRC(1-760) = any of TFRC(1-760)
  WIP:WASP complex = complex of WIPF1, WASL
  RAC1:GTP:RAC1 effectors = complex of RAC1:GTP, RAC1 effectors
References, PMID: 11803464, 16762923, 22970203, 16636067, 11773441, 8805223, 29358323, 9988689, 22608513, 21730051, 17583407, 14514689, 10508610, 18218625, 10699464, 9013646, 10490598, 16002401, 7559638, 11804587, 10958683, 9792683, 8662891, 16507994, 9822598, 23707487, 9843499, 8107774, 18006505, 8816443, 8543060, 20460433, 17244649, 11756552, 11896053, 8645157, 31871319, 16702231, 18347018, 8756646, 10873802, 8798539

Members (171): A0A5K1UB41, ABI1, ABI2, ABL2, ABR, ALS2, AMIGO2, ARAP1, ARAP2, ARAP3, ARHGAP1, ARHGAP10, ARHGAP12, ARHGAP15, ARHGAP17, ARHGAP20, ARHGAP21, ARHGAP22, ARHGAP23, ARHGAP24, ARHGAP25, ARHGAP26, ARHGAP27, ARHGAP29, ARHGAP30, ARHGAP31, ARHGAP32, ARHGAP33, ARHGAP35, ARHGAP39, ARHGAP4, ARHGAP42, ARHGAP44, ARHGAP45, ARHGAP5, ARHGAP9, ARHGDIA, ARHGDIB, ARHGEF11, ARHGEF15, ARHGEF18, ARHGEF19, ARHGEF25, ARHGEF39, ARHGEF5, ARHGEF6, ARHGEF7, BAIAP2, BAIAP2L1, BCR, BRK1, CAV1, CDC42, CDC42BPA, CDC42EP1, CDC42EP4, CHN1, CHN2, CIT, CYBA, CYFIP1, CYFIP2, DEF6, DEPDC1B, DIAPH3, DLC1, DOCK1, DOCK10, DOCK11, DOCK2, DOCK3, DOCK4, DOCK5, DOCK6, DOCK7, DOCK8, DOCK9, ECT2, EMD, EPHA2, ESYT1, FAM13A, FAM13B, FARP1, FARP2, FERMT2, FGD5, FMNL1, GARRE1, GIT1, GIT2, GMIP, GNA13, IQGAP1, IQGAP2, IQGAP3, ITGB1, JAG1, K7GKS3, KTN1, LAMTOR1, LBR, MCAM, MCF2, MCF2L, MPP7, MYO9B, NCF1, NCF2, NCF4, NCKAP1, NCKAP1L, NGEF, NHS, NISCH, NOX1, NOX3, NOXA1, NOXO1, OPHN1, PAK1, PAK2, PAK5, PAK6, PARD6A, PIK3R1, PIK3R2, PIK3R3, PKN1, PKN2, PLD1, PLD2, PLEKHG1, PLEKHG2, PLEKHG3, PLEKHG6, PREX1, PREX2, RAB7A, RAC1, RACGAP1, RALBP1, RASGRF2, RBM39, SH3BP1, SLC1A5, SNAP23, SOS1, SOS2, SRGAP1, SRGAP2, SRGAP3, SWAP70, SYDE2, TAGAP, TAOK3, TFRC, TIAM1, TIAM2, TRIO, VAMP3, VANGL1, VAV1, VAV2, VRK2, WASF1, WASF2, WASF3, WASL, WIPF1, YKT6

Name of the pathway: RAC1 GTPase cycle
Reactome R-SSC-9013149

Parent pathway: RHO GTPase cycle

References, PMID: 25818528, 32178475, 25309333, 27790713, 29330095, 32634437, 32362820, 32460002, 28202288, 31027363, 25239922, 32545340, 27314616, 26036474, 31277234, 29723737, 28055293